Hexose metabolism in Prolemur simus

Class: Carbohydrate metabolism. Proteins placed by automatic annotation (unreviewed entries).

Member: aldose 1-epimerase (EC 5.1.3.3). Genes: GALM (A0A8C8YZ63)
  alpha-D-glucose = beta-D-glucose [RHEA:10264]
  alpha-D-galactose = beta-D-galactose [RHEA:28675]
Member: hexokinase (EC 2.7.1.1); glucokinase (EC 2.7.1.2). Genes: HK1 (A0A8C8Z6B4), HKDC1 (A0A8C8ZAF1)
  D-glucose + ATP = D-glucose 6-phosphate + ADP + H(+) [RHEA:17825]
  a D-hexose + ATP = a D-hexose 6-phosphate + ADP + H(+) [RHEA:22740]
Member: hexokinase (EC 2.7.1.1); glucokinase (EC 2.7.1.2). Genes: HK1 (A0A8C8ZEU9), HK2 (A0A8C9A972), HK3 (A0A8C9DS65)
  D-glucose + ATP = D-glucose 6-phosphate + ADP + H(+) [RHEA:17825]
  a D-hexose + ATP = a D-hexose 6-phosphate + ADP + H(+) [RHEA:22740]
  D-fructose + ATP = D-fructose 6-phosphate + ADP + H(+) [RHEA:16125]
Member: hexokinase (EC 2.7.1.1); glucokinase (EC 2.7.1.2). Genes: GCK (A0A8C8ZXM7)
  D-glucose + ATP = D-glucose 6-phosphate + ADP + H(+) [RHEA:17825]
  a D-hexose + ATP = a D-hexose 6-phosphate + ADP + H(+) [RHEA:22740]
  D-fructose + ATP = D-fructose 6-phosphate + ADP + H(+) [RHEA:16125]
  D-mannose + ATP = D-mannose 6-phosphate + ADP + H(+) [RHEA:11028]
